Aradu.X30I1 targets
Arachis duranensis, PlantRegMap

Method: promoter scan with the factor's binding motif, no further support

Genes with the motif in their promoter (342):
Aradu.01U6W, Aradu.0803T, Aradu.0D4UY, Aradu.0IA9Z, Aradu.0N5UN, Aradu.0NR0Q, Aradu.0W0HH, Aradu.0Y2W5, Aradu.0ZE66, Aradu.126QM, Aradu.12SP2, Aradu.18HSN, Aradu.1972D, Aradu.1AC2T, Aradu.1AJ1T, Aradu.1BK65, Aradu.1G0GY, Aradu.1GV90, Aradu.1M4VG, Aradu.1U8X3, Aradu.20KIH, Aradu.22CM8, Aradu.25F61, Aradu.272PC, Aradu.283GD,
Aradu.298AN, Aradu.2D5HC, Aradu.2T9JU, Aradu.3DJ3B, Aradu.3G0NJ, Aradu.3J95M, Aradu.3M48M, Aradu.3N4WU, Aradu.412P9, Aradu.43TKM, Aradu.45B10, Aradu.45Q1G, Aradu.46D27, Aradu.47BJJ, Aradu.48XVH, Aradu.4EQ9A, Aradu.4P8SQ, Aradu.4RF4M, Aradu.4VE2K, Aradu.4VN8I, Aradu.4WL2W, Aradu.4X3LZ, Aradu.50T3S, Aradu.51DJS, Aradu.51HWI,
Aradu.51M59, Aradu.51SCJ, Aradu.54LIP, Aradu.56XE8, Aradu.577R9, Aradu.5C90P, Aradu.5D0H9, Aradu.5GR9V, Aradu.5H46G, Aradu.5HP69, Aradu.5KK7K, Aradu.5LV0X, Aradu.5NW8W, Aradu.5S4IS, Aradu.5S7EK, Aradu.62SF0, Aradu.63RP0, Aradu.646B6, Aradu.67DLT, Aradu.6C6YV, Aradu.6E5XK, Aradu.6TJ0K, Aradu.6V7BJ, Aradu.6X6VZ, Aradu.73Q5I,
Aradu.752ZV, Aradu.75CYV, Aradu.79FM0, Aradu.82VWS, Aradu.852XC, Aradu.86UHF, Aradu.8C1WE, Aradu.8HI00, Aradu.8IH2Y, Aradu.8IQ81, Aradu.8IX5C, Aradu.8MK7Y, Aradu.8PB60, Aradu.8PV0T, Aradu.8QQ2G, Aradu.8S2E3, Aradu.8X0MM, Aradu.8Y02T, Aradu.8YW66, Aradu.90BJM, Aradu.90T3L, Aradu.94J1A, Aradu.9K5DM, Aradu.9W61Z, Aradu.9XH5F,
Aradu.A0WCH, Aradu.A3ZD3, Aradu.ACG3Y, Aradu.AF61Z, Aradu.AIF82, Aradu.APS1R, Aradu.AU4YB, Aradu.AU9VU, Aradu.B5KFV, Aradu.B7YCQ, Aradu.BCF6N, Aradu.BD898, Aradu.BIB28, Aradu.BK9AL, Aradu.BM5FL, Aradu.BP3MM, Aradu.BPZ9W, Aradu.BZL5X, Aradu.C07PG, Aradu.C13V8, Aradu.C162V, Aradu.C4TSN, Aradu.C6PDC, Aradu.C7050, Aradu.C7KVT,
Aradu.CCG5S, Aradu.CL9NI, Aradu.CLF24, Aradu.CLY3G, Aradu.CTG46, Aradu.CV497, Aradu.D087C, Aradu.D12RA, Aradu.D32JJ, Aradu.D6UZY, Aradu.DC71T, Aradu.DF5I2, Aradu.DI6JM, Aradu.DNJ9W, Aradu.DTN6E, Aradu.DU4SG, Aradu.DV28N, Aradu.E177P, Aradu.E9L6H, Aradu.EI6NK, Aradu.EJI6Q, Aradu.EV2KT, Aradu.F03HL, Aradu.F63I1, Aradu.F7CYP,
Aradu.F7YQU, Aradu.FB389, Aradu.FTE10, Aradu.FUG30, Aradu.FWV05, Aradu.G0IQU, Aradu.G2PLQ, Aradu.G2S5J, Aradu.G4IIT, Aradu.G4PX6, Aradu.G6ISN, Aradu.G870M, Aradu.G9T63, Aradu.GA8EC, Aradu.GA8EY, Aradu.GAX6N, Aradu.GI12E, Aradu.GI47A, Aradu.GL885, Aradu.GM7SL, Aradu.GS29Q, Aradu.GSM33, Aradu.H1F4D, Aradu.H2UAU, Aradu.H5GIM,
Aradu.H8PLQ, Aradu.HF645, Aradu.HL7S4, Aradu.HSB55, Aradu.I2RY9, Aradu.I327H, Aradu.I4P64, Aradu.I7AP1, Aradu.I7ZKN, Aradu.I8R5I, Aradu.IHD87, Aradu.IQ81A, Aradu.IXU8Y, Aradu.IYZ29, Aradu.J34ML, Aradu.J9D9F, Aradu.JFT50, Aradu.JN158, Aradu.JRR3K, Aradu.JRV5C, Aradu.JS0TU, Aradu.JT1K4, Aradu.JX4DR, Aradu.JY46G, Aradu.K1MHV,
Aradu.K2QTI, Aradu.K4APN, Aradu.K4EHS, Aradu.K63NX, Aradu.K7RB1, Aradu.K9GP2, Aradu.K9PWW, Aradu.KD00B, Aradu.KG5GV, Aradu.KIU7A, Aradu.KJJ3J, Aradu.KKM6D, Aradu.KT80R, Aradu.L65YC, Aradu.L7A06, Aradu.L8QZK, Aradu.L8UPC, Aradu.L9HFH, Aradu.L9QRL, Aradu.LE7W9, Aradu.LI9R7, Aradu.LZ0D8, Aradu.M0E1Q, Aradu.M3YBN, Aradu.ME340,
Aradu.MF3XQ, Aradu.MR7FN, Aradu.MZ8KS, Aradu.N4WJ3, Aradu.N725Y, Aradu.N89SA, Aradu.NB7A5, Aradu.NF8QC, Aradu.NH4PS, Aradu.NJ69S, Aradu.NJS9C, Aradu.NNQ4C, Aradu.NU4UJ, Aradu.NU88B, Aradu.P1LA4, Aradu.P38LA, Aradu.P5NDK, Aradu.PK9Q7, Aradu.PNK28, Aradu.PS7WL, Aradu.Q0J87, Aradu.Q0YMS, Aradu.Q2QD0, Aradu.Q3293, Aradu.Q5NNZ,
Aradu.QCT1V, Aradu.QL1QR, Aradu.R0UVF, Aradu.R2NVX, Aradu.R4HDF, Aradu.R6ATW, Aradu.RG6F7, Aradu.RJ6JS, Aradu.RQ7SQ, Aradu.RQQ4R, Aradu.RRY3Q, Aradu.RS75T, Aradu.S0UFC, Aradu.S1DYP, Aradu.S8CBT, Aradu.S9P8W, Aradu.SE0NF, Aradu.SH7EL, Aradu.SH8Q1, Aradu.SX168, Aradu.T0Z7E, Aradu.T15CE, Aradu.T2569, Aradu.T2VBJ, Aradu.T4XFC,
Aradu.T5517, Aradu.T6HPR, Aradu.T7DND, Aradu.TFZ3E, Aradu.TJ3TY, Aradu.TJ7VE, Aradu.TN2VA, Aradu.TQG39, Aradu.TRF59, Aradu.TZA9F, Aradu.U0LB0, Aradu.U67PQ, Aradu.U6J9L, Aradu.U7TY3, Aradu.U876F, Aradu.U955S, Aradu.UK9Q3, Aradu.UMC2B, Aradu.UNY97, Aradu.US6S8, Aradu.V6U3V, Aradu.V7BYP, Aradu.VA8CB, Aradu.VBF5E, Aradu.VEZ76,
Aradu.VM94P, Aradu.VP0KA, Aradu.VS9VK, Aradu.W3KLG, Aradu.W46GZ, Aradu.W5C9S, Aradu.WDP0M, Aradu.WH4C4, Aradu.WNM5H, Aradu.WQ8WR, Aradu.WU4A9, Aradu.WVJ9Y, Aradu.WW2KM, Aradu.X42VP, Aradu.X5VFD, Aradu.X6LIF, Aradu.X6PY2, Aradu.XB89Z, Aradu.XIE30, Aradu.XKA4D, Aradu.XLH4Q, Aradu.XNV3R, Aradu.XZ8KH, Aradu.Y1X7Z, Aradu.Y5FNE,
Aradu.Y5MLI, Aradu.Y7IE8, Aradu.Y8ZQW, Aradu.YC5B5, Aradu.YC6XN, Aradu.YH9W5, Aradu.YJS53, Aradu.YU74D, Aradu.YZZ7F, Aradu.Z0E8D, Aradu.Z2PAW, Aradu.Z59DI, Aradu.Z63IU, Aradu.Z6EK7, Aradu.Z85BM, Aradu.Z8BLA, Aradu.Z8KTC
